EMBL GEMs Roseovarius pacificus DSM 29589: Exchange and demand reactions
Organism: Roseovarius pacificus DSM 29589
146 reactions.

Boundary reactions, extracellular space, both ways: (S)-Propane-1,2-diol; D-Glucose; H2O; 2',3'-Cyclic AMP; 2',3'-Cyclic CMP; 2',3'-Cyclic GMP; 2',3'-Cyclic UMP; H+; 2-Phosphoglycolate; L-Leucine; 3'-AMP; 3'-cmp; 3'-GMP; 3-Methylbutanoic acid; L-alanine-D-glutamate-meso-2,6-diaminoheptanedioate; 3'-UMP; 4-Hydroxybenzaldehyde; 4-Hydroxybenzoate; L-Alanine; Chloride; L-alanine-D-glutamate-meso-2,6-diaminoheptanedioate-D-alanine; Acetaldehyde; Acetate; Choline; Phosphate; R Acetoin; Ammonium; Acetamide; Agmatine; L-Asparagine; D-Alanine; L-Glutamine; Glycine; L-Serine; L-Threonine; L-Arginine; Cys-Gly; N-Acetyl-D-glucosamine(anhydrous)N-Acetylmuramic acid; Fe3+; L-Lysine; Ornithine; L-Aspartate; Arsenite; Arsenate; Potassium; L-Proline; Methanol; Butanol; Butyrate (n-C4:0); Benzaldehyde; Calcium; Choline sulfate; Citrate; Magnesium; Mn2+; Co2+; Zinc; Succinate; Formate; Oxalate; CO2; Cu2+; Cyanate; O2; L-Glutamate; Cytidine; Diacetyl; Decanoate (n-C10:0); 2-Dehydro-3-deoxy-D-gluconate; D-Serine; D-Galacturonate; Ethanolamine; Ethanesulfonate; Ethanol; H2; Fe2+; Enterochelin; Fe-enterobactin; D-Fructose; D Galactarate; D-Galactarate; D-Glucuronate; Glycine betaine; Glycerol; Guanosine; Guanine; Hydrogen sulfide; L-Histidine; 4-Hydroxyphenylacetate; Hypoxanthine; Hexanoate (n-C6:0); Taurine; Isobutyrate; L-Isoleucine; Isethionic acid; KDO(2)-lipid IV(A); D-Malate; Maltoheptaose; Two linked disacharide pentapeptide murein units (uncrosslinked, middle of chain); Two disacharide linked murein units, pentapeptide crosslinked tetrapeptide (A2pm->D-ala) (middle of chain); Three disacharide linked murein units (pentapeptide crosslinked tetrapeptide (A2pm->D-ala) tetrapeptide corsslinked tetrapeptide (A2pm->D-ala)) (middle of chain); Two disacharide linked murein units, tetrapeptide corsslinked tetrapeptide (A2pm->D-ala) (middle of chain); Three disacharide linked murein units (tetrapeptide crosslinked tetrapeptide (A2pm->D-ala) & tetrapeptide corsslinked tetrapeptide (A2pm->D-ala)) (middle of chain); Two linked disacharide pentapeptide and tetrapeptide murein units (uncrosslinked, middle of chain); Two linked disacharide tetrapeptide murein units (uncrosslinked, middle of chain); Two linked disacharide tetrapeptide and tripeptide murein units (uncrosslinked, middle of chain); Two linked disacharide pentapeptide and tripeptide murein units (uncrosslinked, middle of chain); L-Methionine; Molybdate; Undecaprenyl diphosphate; Methanesulfonate; Nitrous oxide; NMN; Nitrite; N Ribosylnicotinamide C11H15N2O5; Nitrate; Nitric oxide; Undecaprenyl diphosphate galactose-rhamnose-mannose-abequose-acetyl; Octanoate (n-C8:0); Phenylacetic acid; Phthiocerol dimycocerosate A (Mtb); Propionate (n-C3:0); L-Prolinylglycine; Putrescine; Pyruvate; Sulfate; L-Valine; D-Ribose; Salmochelin-S4-Fe-III; Salmochelin-S4; Sulfite; Sulfur; D-tartrate; L-tartrate; Toluene; Trehalose; Thiosulfate; Undecaprenyl phosphate.

Boundary reactions, cytosol, leaves the system: 2-Octaprenyl-6-hydroxyphenol; P-Cresol; 4-Hydroxy-benzyl alcohol; 5'-deoxyribose; Bis-molybdopterin guanine dinucleotide; Heme O; Lipoate (protein bound); Siroheme.